MapMan bin: Chromatin organisation > nucleosome remodeling > ISWI chromatin remodeling complexes > ISWI-CDD complex
Species: Phyllostachys edulis
Database: MapMan bin assignment (PLAZA 5.0)
Identifier: 12.4.2.4
Parent bin: Chromatin organisation > nucleosome remodeling > ISWI chromatin remodeling complexes
Child terms with annotated genes: Chromatin organisation > nucleosome remodeling > ISWI chromatin remodeling complexes > ISWI-CDD complex > component DDR (9); Chromatin organisation > nucleosome remodeling > ISWI chromatin remodeling complexes > ISWI-CDD complex > component DDW (2)

Chromatin organisation > nucleosome remodeling > ISWI chromatin remodeling complexes > ISWI-CDD complex > component DDR (9):
- PH02Gene15769
- PH02Gene21950
- PH02Gene27647
- PH02Gene29627
- PH02Gene35127
- PH02Gene36195
- PH02Gene42229
- PH02Gene43699
- PH02Gene47884

Chromatin organisation > nucleosome remodeling > ISWI chromatin remodeling complexes > ISWI-CDD complex > component DDW (2):
- PH02Gene05201
- PH02Gene46376
